D-ribose degradation in Neoundibacterium parvum

Class: Carbohydrate metabolism. Proteins placed by automatic annotation (unreviewed entries).

Sub-pathway: D-ribose 5-phosphate from beta-D-ribopyranose
Step 2 of 2: ribokinase (EC 2.7.1.15). Genes: rbsK (EJN92_14525, A0A3S9HLY1)
  D-ribose + ATP = D-ribose 5-phosphate + ADP + H(+) [RHEA:13697]
